Organism: Histoplasma capsulatum G186AR. Proteins placed by automatic annotation (unreviewed entries).

Sub-pathway: L-arginine from L-ornithine and carbamoyl phosphate
Step 3 of 3: argininosuccinate lyase (EC 4.3.2.1). Genes: HCBG_08210 (C0NXL8)
  2-(N(omega)-L-arginino)succinate = fumarate + L-arginine [RHEA:24020]

Sub-pathway: N(2)-acetyl-L-ornithine from L-glutamate
Step 1 of 4: amino-acid N-acetyltransferase (EC 2.3.1.1). Genes: HCBG_04309 (C0NLC9)
  L-glutamate + acetyl-CoA = N-acetyl-L-glutamate + CoA + H(+) [RHEA:24292]

Not placed at a step:
Other members. Genes: HCBG_00992 (C0NCZ6), HCBG_02889 (C0NHR7), HCBG_03907 (C0NL77)

Pathway: L-arginine biosynthesis (amino-acid biosynthesis) in Histoplasma capsulatum G186AR.
